One subsystem of Gut microbiome atlas model msp_1662, a genome-scale metabolic model of unclassified Lachnospiraceae (metagenomic species pangenome msp_1662): 3 reactions.
The model file names no subsystems; reactions are grouped by the subsystem or pathway that their identifiers have in BiGG, VMH, KEGG or MetaCyc, so a group may be only a fragment of its pathway.

1. myo-Inositol 1-phosphate phosphahydrolase, EC 3.1.3.25
   H2O + Inositol 1-phosphate → Phosphate + H+ + L-Inositol  (cytosol)

2. myo-Inositol 4-phosphate phosphahydrolase, EC 3.1.3.25
   H2O + Inositol 4-phosphate → Phosphate + H+ + L-Inositol  (cytosol)

3. 2,4,6/3,5-Pentahydroxycyclohexanone hydro-lyase, EC 4.2.1.44
   2-Inosose → H2O + DKDI  (cytosol)

Subsystem: Inositol phosphate metabolism